EMBL GEMs Sulfitobacter marinus DSM 23422: Phenylalanine metabolism
Organism: Sulfitobacter marinus DSM 23422
3 reactions and 6 genes.
The model file names no subsystems; reactions are grouped by the subsystem or pathway that their identifiers have in BiGG, VMH, KEGG or MetaCyc, so a group may be only a fragment of its pathway.

- H2 + O2 + Phenylacetyl-CoA => 1,2-Dihydroxy-1,2-dihydrophenylacetyl-CoA in the cytosol. Phenylacetyl-CoA oxygenase/reductase, encoded by WP_093916174.1 and WP_093916175.1 and WP_093916176.1 and WP_093916177.1 and WP_093916178.1.
- H+ + L-Phenylalanine => CO2 + Phenethylamine in the cytosol. L-Phenylalanine carboxy-lyase (EC 4.1.1.53), encoded by WP_093916213.1.
- H2O + O2 + Phenethylamine => Hydrogen peroxide + Ammonium + Phenylacetaldehyde in the cytosol. Phenethylamine oxidase (EC 1.4.3.6), no gene assigned.

Genes: WP_093916174.1, WP_093916175.1, WP_093916176.1, WP_093916177.1, WP_093916178.1, WP_093916213.1